Organism: Rhynchosporium graminicola. Proteins placed by automatic annotation (unreviewed entries).

Sub-pathway: S-methyl-5-thio-alpha-D-ribose 1-phosphate from S-methyl-5'-thioadenosine (phosphorylase route)
Step 1 of 1: S-methyl-5'-thioadenosine phosphorylase (EC 2.4.2.28). Genes: RCO7_04850 (A0A1E1KEV1)
  S-methyl-5'-thioadenosine + phosphate = 5-(methylsulfanyl)-alpha-D-ribose 1-phosphate + adenine [RHEA:11852]

Sub-pathway: L-methionine from S-methyl-5-thio-alpha-D-ribose 1-phosphate
Step 1 of 6: S-methyl-5-thioribose-1-phosphate isomerase (EC 5.3.1.23). Genes: MRI1 (RCO7_06571, A0A1E1K9I1)
  5-(methylsulfanyl)-alpha-D-ribose 1-phosphate = 5-(methylsulfanyl)-D-ribulose 1-phosphate [RHEA:19989]
Step 2 of 6: methylthioribulose 1-phosphate dehydratase (EC 4.2.1.109). Genes: MDE1 (RCO7_06573, A0A1E1K9L8)
  5-(methylsulfanyl)-D-ribulose 1-phosphate = 5-methylsulfanyl-2,3-dioxopentyl phosphate + H2O [RHEA:15549]
Step 5 of 6: acireductone dioxygenase (Ni(2+)-requiring) (EC 1.13.11.53); acireductone dioxygenase (Fe(2+)-requiring) (EC 1.13.11.54). Genes: ADI1 (RCO7_05291, A0A1E1LRY7)
  1,2-dihydroxy-5-(methylsulfanyl)pent-1-en-3-one + O2 = 3-(methylsulfanyl)propanoate + CO + formate + 2 H(+) [RHEA:14161]
  1,2-dihydroxy-5-(methylsulfanyl)pent-1-en-3-one + O2 = 4-methylsulfanyl-2-oxobutanoate + formate + 2 H(+) [RHEA:24504]

Pathway: L-methionine biosynthesis via salvage pathway (amino-acid biosynthesis) in Rhynchosporium graminicola.
